Cell cycle organisation > cell cycle control > cyclin-dependent regulation > cyclin-dependent protein kinase complex > catalytic component CDKG
Salvia bowleyana, MapMan bin assignment (PLAZA 5.0)

Identifier: 13.1.1.2.7
Parent bin: Cell cycle organisation > cell cycle control > cyclin-dependent regulation > cyclin-dependent protein kinase complex

Genes assigned to this bin (2):
- SalBow2G1038
- SalBow8G2033
